Organism: Methylococcus capsulatus
Category: Metabolic
Propagated by homology from PW002071

Summary:
The salvage of adenine begins with adenine being transporter into the cytosol through a adeP hydrogen symporter. Once in the cytosol adenine is degraded by reacting with a ribose-1-phosphate through an adenosine phosphorylase resulting in the release of a phosphate and adenosine. Adenosine is then deaminated by reacting with water, a hydrogen ion and an adenosine deaminase resulting in the release of an ammonium and a inosine . Inosine can then be phosphorylated through an ATP driven inosine kinase resulting in the release of an ADP, a hydrogen ion and a IMP

Proteins:
Sulfate transporter; Methylthioribose-1-phosphate isomerase

Genes in the diagram:
MCNOR_3174, MCNOR_1915, mtnA

Compounds and other labels in the diagram:
Adenine; Adenosine; Adenosine diphosphate; Adenosine triphosphate; Ammonium; Aspartate; Hydrogen Ion; Inosine; Inosinic acid; Phosphate; Protein; Ribose 1-phosphate; Water

Pathway: Adenine and Adenosine Salvage II (PW686776)